Steroid degradation - Actinomadura parvosata subsp. kistnae
KEGG pathway noa00984
Organism: Actinomadura parvosata subsp. kistnae (Prokaryotes > Bacteria > Actinomycetota > Nonomuraea)
Derived from the reference map by orthology, which does not show that the pathway is active here.
Only part of this genome's gene assignments is listed here.
Class: Metabolism > Xenobiotics biodegradation and metabolism

Reactions
- Cholesterol => Cholest-4-en-3-one. Cholesterol + Oxygen <=> Cholest-4-en-3-one + Hydrogen peroxide (R01459, EC 1.1.3.6). Catalysed by cholesterol oxidase: BKM31_25285, BKM31_31075.
- Cholest-4-en-3-one => Delta4-Dafachronic acid. Cholest-4-en-3-one + 6 Reduced ferredoxin + 6 H+ + 3 Oxygen <=> Delta4-Dafachronic acid + 6 Oxidized ferredoxin + 4 H2O (R11357, EC 1.14.15.29). Catalysed by cholest-4-en-3-one 26-monooxygenase: BKM31_52815.
- Androstenedione => Androsta-1,4-diene-3,17-dione. Androstenedione + Acceptor <=> Androsta-1,4-diene-3,17-dione + Reduced acceptor (R09884, EC 1.3.99.4). Catalysed by 3-oxosteroid 1-dehydrogenase: BKM31_03280.
- 3-Hydroxy-9,10-secoandrosta-1,3,5(10)-triene-9,17-dione => 3,4-Dihydroxy-9,10-secoandrosta-1,3,5(10)-triene-9,17-dione. 3-Hydroxy-9,10-secoandrosta-1,3,5(10)-triene-9,17-dione + Reduced FMN + Oxygen <=> 3,4-Dihydroxy-9,10-secoandrosta-1,3,5(10)-triene-9,17-dione + FMN + H2O (R09819, EC 1.14.14.12). Catalysed by 3-hydroxy-9,10-secoandrosta-1,3,5(10)-triene-9,17-dione monooxygenase reductase component: BKM31_34275.
- 3-[(3aS,4S,7aS)-7a-Methyl-1,5-dioxo-octahydro-1H-inden-4-yl]propanoate => 3-[(3aS,4S,7aS)-7a-Methyl-1,5-dioxo-octahydro-1H-inden-4-yl]propanoyl-CoA. ATP + 3-[(3aS,4S,7aS)-7a-Methyl-1,5-dioxo-octahydro-1H-inden-4-yl]propanoate + CoA <=> AMP + Diphosphate + 3-[(3aS,4S,7aS)-7a-Methyl-1,5-dioxo-octahydro-1H-inden-4-yl]propanoyl-CoA (R10769, EC 6.2.1.41). Catalysed by HIP---CoA ligase: BKM31_34195.
- 3-[(3aS,4S,5R,7aS)-5-Hydroxy-7a-methyl-1-oxooctahydro-1H-inden-4-yl]-3-oxopropanoyl-CoA => Acetyl-CoA + (3aS,4S,5R,7aS)-5-Hydroxy-7a-methyl-1-oxooctahydro-1H-indene-4-carboxyl-CoA. 3-[(3aS,4S,5R,7aS)-5-Hydroxy-7a-methyl-1-oxooctahydro-1H-inden-4-yl]-3-oxopropanoyl-CoA + CoA <=> (3aS,4S,5R,7aS)-5-Hydroxy-7a-methyl-1-oxooctahydro-1H-indene-4-carboxyl-CoA + Acetyl-CoA (R13479, EC 2.3.1.16). Catalysed by acetyl-CoA acyltransferase: BKM31_01050.
- 9-Carboxy-6-methyl-3,7-dioxononanoyl-CoA => Acetyl-CoA + 7-Carboxy-4-methyl-5-oxoheptanoyl-CoA. 9-Carboxy-6-methyl-3,7-dioxononanoyl-CoA + CoA <=> 7-Carboxy-4-methyl-5-oxoheptanoyl-CoA + Acetyl-CoA (R13483, EC 2.3.1.16). Catalysed by acetyl-CoA acyltransferase: BKM31_01050.
- Delta4-Dafachronic acid => (25S)-3-Oxocholest-4-en-26-oyl-CoA. ATP + Delta4-Dafachronic acid + CoA <=> AMP + Diphosphate + (25S)-3-Oxocholest-4-en-26-oyl-CoA (R10770, EC 6.2.1.42). Catalysed by 3-oxocholest-4-en-26-oate---CoA ligase: BKM31_38170.
- Cholest-4-en-3-one => (25R)-3-Oxocholest-4-en-26-oate. Cholest-4-en-3-one + 6 Reduced [2Fe-2S] ferredoxin + 3 Oxygen <=> (25R)-3-Oxocholest-4-en-26-oate + 6 Oxidized [2Fe-2S] ferredoxin + 4 H2O (R11361, EC 1.14.15.28). Catalysed by cholest-4-en-3-one 26-monooxygenase: BKM31_57860.
- (25R)-3-Oxocholest-4-en-26-oate => (25R)-3-Oxocholest-4-en-26-oyl-CoA. (25R)-3-Oxocholest-4-en-26-oate + ATP + CoA <=> (25R)-3-Oxocholest-4-en-26-oyl-CoA + AMP + Diphosphate (R13461, EC 6.2.1.42). Catalysed by 3-oxocholest-4-en-26-oate---CoA ligase: BKM31_38170.
- (25R)-3-Oxocholest-4-en-26-oyl-CoA <=> (25S)-3-Oxocholest-4-en-26-oyl-CoA (R13462, EC 5.1.99.4). Catalysed by alpha-methylacyl-CoA racemase: BKM31_57865.
- 3,24-Dioxocholest-4-en-26-oyl-CoA => Propanoyl-CoA + 3-Oxochol-4-en-24-oyl-CoA. 3,24-Dioxocholest-4-en-26-oyl-CoA + CoA <=> 3-Oxochol-4-en-24-oyl-CoA + Propanoyl-CoA (R13467, EC 2.3.1.16). Catalysed by acetyl-CoA acyltransferase: BKM31_01050.
- 3,22-Dioxochol-4-en-24-oyl-CoA => Acetyl-CoA + 3-Oxopregnene-20-carboxyl-CoA. 3,22-Dioxochol-4-en-24-oyl-CoA + CoA <=> 3-Oxopregnene-20-carboxyl-CoA + Acetyl-CoA (R13471, EC 2.3.1.16). Catalysed by acetyl-CoA acyltransferase: BKM31_01050.
